Glycerophospholipid metabolism in Paraburkholderia acidiphila

Class: Membrane lipid metabolism. Proteins placed by automatic annotation (unreviewed entries).

Member: glycerol-3-phosphate dehydrogenase [NAD(P)(+)] (EC 1.1.1.94); glycerol-3-phosphate dehydrogenase (NAD(+)) (EC 1.1.1.8). Genes: gpsA (FAZ97_01275, A0A7Z2J712)
  sn-glycerol 3-phosphate + NAD(+) = dihydroxyacetone phosphate + NADH + H(+) [RHEA:11092]
  sn-glycerol 3-phosphate + NADP(+) = dihydroxyacetone phosphate + NADPH + H(+) [RHEA:11096]
